Organism: Oropetium thomaeum
Source: MapMan bin assignment (PLAZA 5.0)

Genes assigned to this bin (5):
Ot_Chr4_g24849, Ot_Chr3_g11605, Ot_Chr7_g24454, Ot_Chr4_g24862, Ot_Chr4_g24857

MapMan bin: Cell cycle organisation > mitosis and meiosis > meiotic recombination > meiotic initiation > chromosome axis protein (ASY4)
Identifier: 13.3.5.1.6
Parent bin: Cell cycle organisation > mitosis and meiosis > meiotic recombination > meiotic initiation
